Organism: Besnoitia besnoiti. Proteins placed by automatic annotation (unreviewed entries).

Other members. Genes: BESB_028330 (A0A2A9LY70), BESB_030450 (A0A2A9M4D8), BESB_084140 (A0A2A9M5H8), BESB_071600 (A0A2A9M6A8), BESB_011740 (A0A2A9MAZ8), BESB_082560 (A0A2A9MBR5), BESB_053340 (A0A2A9MJ56), BESB_044950 (A0A2A9MKU1), BESB_045840 (A0A2A9MLQ0), BESB_009350 (A0A2A9MQL7)

Pathway: glycosylphosphatidylinositol-anchor biosynthesis (glycolipid biosynthesis) in Besnoitia besnoiti.
